Organism: Pelistega ratti. Proteins placed by automatic annotation (unreviewed entries).

Sub-pathway: L-leucine from 3-methyl-2-oxobutanoate
Step 1 of 4: 2-isopropylmalate synthase (EC 2.3.3.13). Genes: leuA (F9B74_04150, A0A6L9Y567)
  3-methyl-2-oxobutanoate + acetyl-CoA + H2O = (2S)-2-isopropylmalate + CoA + H(+) [RHEA:21524]
Step 2 of 4: 3-isopropylmalate dehydratase (EC 4.2.1.33). Genes: leuD (F9B74_07905, A0A6L9Y7T0), leuC (F9B74_07900, A0A6L9Y939)
  (2R,3S)-3-isopropylmalate = (2S)-2-isopropylmalate [RHEA:32287]
Step 3 of 4: 3-isopropylmalate dehydrogenase (EC 1.1.1.85). Genes: leuB (F9B74_07910, A0A6L9Y7B0)
  (2R,3S)-3-isopropylmalate + NAD(+) = 4-methyl-2-oxopentanoate + CO2 + NADH [RHEA:32271]

Pathway: L-leucine biosynthesis (amino-acid biosynthesis) in Pelistega ratti.
